Organism: Streptococcus penaeicida. Proteins placed by automatic annotation (unreviewed entries).

Sub-pathway: nicotinate D-ribonucleotide from nicotinate
Step 1 of 1: nicotinate phosphoribosyltransferase (EC 6.3.4.21). Genes: AT575_01400 (A0A2N8LEA8)
  5-phospho-alpha-D-ribose 1-diphosphate + nicotinate + ATP + H2O = nicotinate beta-D-ribonucleotide + ADP + phosphate + diphosphate [RHEA:36163]

Sub-pathway: deamido-NAD(+) from nicotinate D-ribonucleotide
Step 1 of 1: nicotinate-nucleotide adenylyltransferase (EC 2.7.7.18). Genes: nadD (AT575_06825, A0A2N8LBR0)
  nicotinate beta-D-ribonucleotide + ATP + H(+) = deamido-NAD(+) + diphosphate [RHEA:22860]

Pathway: NAD(+) biosynthesis (cofactor biosynthesis) in Streptococcus penaeicida.
